Fatty acid beta-oxidation in Streptomyces angustmyceticus

Class: Lipid metabolism. Proteins placed by automatic annotation (unreviewed entries).

Member: 3-hydroxyacyl-CoA dehydrogenase (EC 1.1.1.35). Genes: San01_10600 (A0A5J4L3H3), fadB (San01_24030, A0A5J4LET1), San01_15220 (A0A5J4LFS2)
  a (3S)-3-hydroxyacyl-CoA + NAD(+) = a 3-oxoacyl-CoA + NADH + H(+) [RHEA:22432]
